A KEGG organism pathway
Organism: Bartonella tribocorum BM1374166 (Prokaryotes > Bacteria > Alphaproteobacteria > Bartonella)
Projected from a reference pathway through KEGG orthologs, so not all of it need apply to this organism.

Interactions and regulation (reference wiring, genes placed by orthology)
beta-Lactam antibiotics inhibits mrcA1/mrcA2, ftsI and the complex of acrD + tolC.

Genes
acrD (BM1374166_00131): acriflavin resistance protein [K18138]
tolC (BM1374166_01456): type I secretion outer membrane protein TolC [K12340]
mrcA1 (BM1374166_00651): penicillin-binding protein [K05366; EC 2.4.99.28, 3.4.16.4]
mrcA2 (BM1374166_01126): penicillin-binding protein [K05366; EC 2.4.99.28, 3.4.16.4]
ftsI (BM1374166_01524): penicillin-binding protein [K03587; EC 3.4.16.4]

This pathway is beta-Lactam resistance - Bartonella tribocorum BM1374166.
KEGG pathway btx01501
Class: Human Diseases > Drug resistance: antimicrobial
